MapMan bin: RNA biosynthesis > RNA polymerase II-dependent transcription > RNA polymerase-II phosphorylation/dephosphorylation > group-III phosphatase
Species: Aegilops tauschii
Database: MapMan bin assignment (PLAZA 5.0)
Identifier: 15.3.2.4
Parent bin: RNA biosynthesis > RNA polymerase II-dependent transcription > RNA polymerase-II phosphorylation/dephosphorylation

Genes assigned to this bin (2):
- AET3Gv20590100
- AET5Gv21189100
